Organism: Mycolicibacterium gilvum Spyr1. Proteins placed by automatic annotation (unreviewed entries).

Member: cytochrome-c oxidase (EC 7.1.1.9). Genes: Mspyr1_36230 (E6TIG1), Mspyr1_49860 (E6TLI3)
  4 Fe(II)-[cytochrome c] + O2 + 8 H(+)(in) = 4 Fe(III)-[cytochrome c] + 2 H2O + 4 H(+)(out) [RHEA:11436]

Pathway: oxidative phosphorylation (energy metabolism) in Mycolicibacterium gilvum Spyr1.
